Pathway: Oxidative phosphorylation - Alnus glutinosa (common alder)
KEGG pathway aglu00190
Organism: Alnus glutinosa (common alder) (Eukaryotes > Plants > Eudicots > Birch family)
Derived from the reference map by orthology, which does not show that the pathway is active here.
Class: Metabolism > Energy metabolism

[Reactions]
  Succinate + Quinone => Fumarate + Hydroquinone. Quinone + Succinate <=> Hydroquinone + Fumarate (R02164, EC 1.3.5.1). Catalysed by succinate dehydrogenase (ubiquinone) flavoprotein subunit: 133863619; succinate dehydrogenase (ubiquinone) iron-sulfur subunit: 133856797, 133859952.
  Ubiquinone + NADH + H+ => Ubiquinol + NAD+. Ubiquinone + NADH + H+ + 4 H+ <=> Ubiquinol + NAD+ + 4 H+ (R11945, EC 7.1.1.2). Catalysed by NADH dehydrogenase (ubiquinone) Fe-S protein 1: 133859436; NADH dehydrogenase (ubiquinone) Fe-S protein 7: 133866761; NADH dehydrogenase (ubiquinone) Fe-S protein 8: 133882737; NADH dehydrogenase (ubiquinone) flavoprotein 1: 133864922; NADH dehydrogenase (ubiquinone) flavoprotein 2: 133858467; NAD(P)H-quinone oxidoreductase subunit 2: 133861199; NAD(P)H-quinone oxidoreductase subunit K: 133861198.
  Ubiquinone + Succinate <=> Ubiquinol + Fumarate (R13223, EC 1.3.5.1). Catalysed by succinate dehydrogenase (ubiquinone) flavoprotein subunit: 133863619; succinate dehydrogenase (ubiquinone) iron-sulfur subunit: 133856797, 133859952.

[Other genes on the map]
  133864913: NADH dehydrogenase [ubiquinone] iron-sulfur protein 4, mitochondrial [K03937]
  133871328: NADH dehydrogenase [ubiquinone] iron-sulfur protein 4, mitochondrial-like [K03937]
  133851138: NADH dehydrogenase [ubiquinone] iron-sulfur protein 5-B [K03938]
  133854934: NADH dehydrogenase [ubiquinone] iron-sulfur protein 6, mitochondrial [K03939]
  133874333: NADH dehydrogenase [ubiquinone] 1 alpha subcomplex subunit 1 [K03945]
  133858396: NADH dehydrogenase [ubiquinone] 1 alpha subcomplex subunit 2 [K03946]
  133858268: probable NADH dehydrogenase [ubiquinone] 1 alpha subcomplex subunit 5, mitochondrial [K03949]
  133880674: NADH dehydrogenase [ubiquinone] 1 alpha subcomplex subunit 6 [K03950]
  133881476: NADH dehydrogenase [ubiquinone] 1 alpha subcomplex subunit 8-B [K03952]
  133858027: NADH dehydrogenase [ubiquinone] 1 alpha subcomplex subunit 9, mitochondrial [K03953]
  133851806: acyl carrier protein 2, mitochondrial [K03955]
  133868577: acyl carrier protein 3, mitochondrial [K03955]
  133872268: acyl carrier protein 2, mitochondrial-like [K03955]
  133878878: acyl carrier protein 1, mitochondrial [K03955]
  133853098: probable NADH dehydrogenase [ubiquinone] 1 alpha subcomplex subunit 12 [K11352]
  133872798: NADH dehydrogenase [ubiquinone] 1 alpha subcomplex subunit 13-B [K11353]
  133878574: NADH dehydrogenase [ubiquinone] 1 beta subcomplex subunit 7 [K03963]
  133880848: NADH dehydrogenase [ubiquinone] 1 beta subcomplex subunit 9 [K03965]
  133866584: NADH dehydrogenase [ubiquinone] 1 beta subcomplex subunit 10-B [K03966]
  133860243: external alternative NAD(P)H-ubiquinone oxidoreductase B2, mitochondrial-like [K03885; EC 1.6.5.9]
  133861979: external alternative NAD(P)H-ubiquinone oxidoreductase B1, mitochondrial-like [K03885; EC 1.6.5.9]
  133868423: internal alternative NAD(P)H-ubiquinone oxidoreductase A2, mitochondrial-like [K03885; EC 1.6.5.9]
  133868650: external alternative NAD(P)H-ubiquinone oxidoreductase B2, mitochondrial-like [K03885; EC 1.6.5.9]
  133878168: internal alternative NAD(P)H-ubiquinone oxidoreductase A2, mitochondrial-like [K03885; EC 1.6.5.9]
  133860123: cytochrome b-c1 complex subunit Rieske-4, mitochondrial-like [K00411; EC 7.1.1.8]
  133863701: cytochrome b-c1 complex subunit Rieske-4, mitochondrial-like [K00411; EC 7.1.1.8]
  133859983: cytochrome c1-2, heme protein, mitochondrial [K00413]
  133882460: cytochrome b-c1 complex subunit 6-1, mitochondrial [K00416]
  133871143: cytochrome b-c1 complex subunit 7-2, mitochondrial [K00417]
  133878900: cytochrome b-c1 complex subunit 7-2, mitochondrial-like [K00417]
  133872348: cytochrome b-c1 complex subunit 9 [K00419]
  133880270: protoheme IX farnesyltransferase, mitochondrial-like [K02257; EC 2.5.1.141]
  133870519: cytochrome c oxidase subunit 2 [K02261]
  133863973: cytochrome c oxidase subunit 5b-1, mitochondrial [K02265]
  133870107: cytochrome c oxidase subunit 5b-2, mitochondrial-like [K02265]
  133883089: cytochrome c oxidase subunit 6a, mitochondrial [K02266]
  133865530: cytochrome c oxidase subunit 6b-1 [K02267]
  133870217: cytochrome c oxidase subunit 6b-2 [K02267]
  133860981: cytochrome c oxidase assembly protein COX11, mitochondrial [K02258]
  133851774: cytochrome c oxidase assembly protein COX15-like [K02259; EC 1.17.99.9]
  133875663: cytochrome c oxidase copper chaperone 1 [K02260]
  133862013: cytochrome c [K08738]
  133882119: cytochrome c [K08738]
  133869678: ATP synthase gamma chain, chloroplastic [K02115]
  133876457: ATP synthase gamma chain, chloroplastic-like [K02115]
  133874535: ATP synthase subunit delta, chloroplastic [K02113]
  133871910: ATP synthase subunit b', chloroplastic [K02109]
  133852367: ATP synthase subunit beta, mitochondrial [K02133; EC 7.1.2.2]
  133875691: ATP synthase subunit gamma, mitochondrial [K02136]
  133855077: ATP synthase subunit delta', mitochondrial [K02134]
  133880151: ATP synthase subunit delta', mitochondrial-like [K02134]
  133851780: ATP synthase subunit epsilon, mitochondrial [K02135]
  133880528: ATP synthase subunit O, mitochondrial [K02137]
  133864609: ATP synthase subunit d, mitochondrial [K02138]
  133858129: uncharacterized protein LOC133858129 [K02140]
  133858173: uncharacterized protein LOC133858173 isoform X1 [K02140]
  133862797: uncharacterized protein LOC133862797 [K02140]
  133863561: V-type proton ATPase catalytic subunit A [K02145; EC 7.1.2.2]
  133881764: V-type proton ATPase subunit B2 [K02147]
  133860075: V-type proton ATPase subunit C [K02148]
  133857764: V-type proton ATPase subunit D-like [K02149]
  133861672: V-type proton ATPase subunit D [K02149]
  133854975: V-type proton ATPase subunit E [K02150]
  133872427: V-type proton ATPase subunit E2 [K02150]
  133851925: V-type proton ATPase subunit F [K02151]
  133870109: V-type proton ATPase subunit F-like [K02151]
  133862424: V-type proton ATPase subunit G-like [K02152]
  133870196: V-type proton ATPase subunit G1-like [K02152]
  133872448: V-type proton ATPase subunit G-like [K02152]
  133855328: V-type proton ATPase subunit H [K02144]
  133871224: V-type proton ATPase subunit a3-like [K02154]
  133877512: V-type proton ATPase subunit a1 [K02154]
  133881627: V-type proton ATPase subunit a3 [K02154]
  133852266: V-type proton ATPase 16 kDa proteolipid subunit [K02155]
  133854828: V-type proton ATPase 16 kDa proteolipid subunit-like [K02155]
  133870426: V-type proton ATPase 16 kDa proteolipid subunit [K02155]
  133882170: V-type proton ATPase 16 kDa proteolipid subunit [K02155]
  133872025: V-type proton ATPase subunit c''2 [K03661]
  133859731: V-type proton ATPase subunit d2 [K02146]
  133875392: V-type proton ATPase subunit e1-like isoform X1 [K02153]
  133878046: V-type proton ATPase subunit e1 [K02153]
  133859746: ATPase 11, plasma membrane-type-like [K01535; EC 7.1.2.1]
  133863591: ATPase 9, plasma membrane-type isoform X1 [K01535; EC 7.1.2.1]
  133865012: ATPase 10, plasma membrane-type [K01535; EC 7.1.2.1]
  133865979: ATPase 8, plasma membrane-type [K01535; EC 7.1.2.1]
  133870922: plasma membrane ATPase 4 [K01535; EC 7.1.2.1]
  133871339: plasma membrane ATPase 4-like [K01535; EC 7.1.2.1]
  133876373: ATPase 11, plasma membrane-type [K01535; EC 7.1.2.1]
  133879671: plasma membrane ATPase 1-like [K01535; EC 7.1.2.1]
  133864819: soluble inorganic pyrophosphatase 1 [K01507; EC 3.6.1.1]
  133864847: soluble inorganic pyrophosphatase-like [K01507; EC 3.6.1.1]
  133865447: soluble inorganic pyrophosphatase 6, chloroplastic-like isoform X1 [K01507; EC 3.6.1.1]
  133872512: soluble inorganic pyrophosphatase 4-like [K01507; EC 3.6.1.1]
  133880859: soluble inorganic pyrophosphatase 6, chloroplastic [K01507; EC 3.6.1.1]
